Pathway: Taurine and hypotaurine metabolism - Homoserinimonas hongtaonis
KEGG pathway salc00430
Organism: Homoserinimonas hongtaonis (Prokaryotes > Bacteria > Actinomycetota > Homoserinimonas)
Genes are placed on KEGG's reference pathway by orthology. The organism may not use every step.
Class: Metabolism > Metabolism of other amino acids

## Phosphate acetyltransferase-acetate kinase pathway, acetyl-CoA => acetate (module M00579, complete in this genome)
Step 1: Acetyl-CoA <=> Acetyl phosphate. Acetyl-CoA + Orthophosphate <=> CoA + Acetyl phosphate (R00230, EC 2.3.1.8). Catalysed by phosphate acetyltransferase: C2138_10430.
Step 2: Acetyl phosphate <=> Acetate. ATP + Acetate <=> ADP + Acetyl phosphate (R00315, EC 2.7.2.1). Catalysed by acetate kinase: C2138_10425.

## Further reactions
* L-Cysteate => Taurine. L-Cysteate <=> Taurine + CO2 (R01682, EC 4.1.1.15). Catalysed by glutamate decarboxylase: C2138_11355.
* 2-Oxoglutarate + Taurine => L-Glutamate + Sulfoacetaldehyde. Taurine + 2-Oxoglutarate <=> Sulfoacetaldehyde + L-Glutamate (R01684, EC 2.6.1.55). Catalysed by taurine---2-oxoglutarate transaminase: C2138_12470.
* 3-Sulfino-L-alanine => Hypotaurine. 3-Sulfino-L-alanine <=> Hypotaurine + CO2 (R02466, EC 4.1.1.15). Catalysed by glutamate decarboxylase: C2138_11355.

## Modules complete in this genome
* Phosphate acetyltransferase-acetate kinase pathway, acetyl-CoA => acetate (M00579)
